Lipoprotein biosynthesis (signal peptide cleavage) in Nocardioides flavescens

Class: Protein modification. Proteins placed by automatic annotation (unreviewed entries).

Other members. Genes: lspA (GRQ65_14960, A0A6L7EYV3)
